Protein translocation > nucleus > nucleocytoplasmic transport > GTPase (Ran)
Asparagus officinalis, MapMan bin assignment (PLAZA 5.0)

Identifier: 23.5.1.3
Parent bin: Protein translocation > nucleus > nucleocytoplasmic transport

Genes assigned to this bin (3):
- evm.TU.AsparagusV1_06.907.V1.1
- evm.TU.AsparagusV1_01.2379.V1.1
- evm.TU.AsparagusV1_05.3381.V1.1
